EMBL GEMs Mycobacterium mageritense DSM 44476 CIP 104973, a genome-scale metabolic model of Mycobacterium mageritense DSM 44476 CIP 104973: subsystems with one or two reactions
The model file names no subsystems; reactions are grouped by the subsystem or pathway that their identifiers have in BiGG, VMH, KEGG or MetaCyc, so a group may be only a fragment of its pathway.

Glycolysis
1. Dehydrogluconokinase, EC 2.7.1.13
   ATP + 2 H+ + 2-Dehydro-D-gluconate → ADP + 6-Phospho-2-dehydro-D-gluconate  (cytosol)
   Genes: WP_081812772.1
2. Phosphogluconate 2 dehydrogenase, EC 1.1.1.43
   NADPH + 6-Phospho-2-dehydro-D-gluconate ⇌ 6-Phospho-D-gluconate + 2 H+ + NADP+  (cytosol)
   Genes: WP_081812688.1

Benzoate degradation
1. 3-oxoadipyl-CoA thiolase, EC 2.3.1.174
   CoA + 3-Oxoadipyl-CoA → Acetyl-CoA + Succinyl-CoA  (cytosol)
   Genes: WP_036427898.1 or WP_036437892.1

Urea cycle and metabolism of amino groups
1. 4-Aminobutyraldehyde:NAD+ oxidoreductase, EC 1.2.1.3
   4-Aminobutanal + H2O + NADP+ → 4-Aminobutanoate + 2 H+ + NADPH  (cytosol)
   Genes: WP_036428962.1

Aminosugars metabolism
1. Phosphoacetylglucosamine mutase, EC 5.4.2.3
   N-Acetyl-D-glucosamine 6-phosphate ⇌ N-Acetyl-D-glucosamine 1-phosphate  (cytosol)
   Genes: WP_036428946.1

Purine synthesis
1. Adenosine kinase
   Adenosine + GTP → AMP + GDP + H+  (cytosol)
   Genes: WP_036439032.1
2. Adenosine kinase
   Adenosine + DGTP → AMP + DGDP + H+  (cytosol)
   Genes: WP_036439032.1

Transport of unknown mechanism
1. Acetamide transport, extracellular
   Acetamide [extracellular space] ⇌ Acetamide [cytosol]

Thiamine metabolism
1. 4 amino 5 hydroxymethyl 2 methylpyrimidine synthetase
   5-amino-1-(5-phospho-D-ribosyl)imidazole + 2 H+ → 4-Amino-5-hydroxymethyl-2-methylpyrimidine + Glycolaldehyde + Phosphate  (cytosol)
   Genes: WP_036429716.1

IMP Biosynthesis
1. Phosphoribosylaminoimidazole carboxylase, EC 4.1.1.21
   5-amino-1-(5-phospho-D-ribosyl)imidazole + CO2 ⇌ 5-amino-1-(5-phospho-D-ribosyl)imidazole-4-carboxylate + H+  (cytosol)
   Genes: (WP_036428458.1 and WP_081812388.1) or (WP_036428484.1 and WP_081812388.1)

Purine metabolism
1. Allantoin transport in via proton symport
   Allantoin [extracellular space] + H+ [extracellular space] ⇌ Allantoin [cytosol] + H+ [cytosol]
   Genes: WP_051578775.1
2. Nucleoside diphosphate kinase  ATPIDP, EC 2.7.4.6
   ATP + IDP → ADP + ITP  (cytosol)
   Genes: WP_036442624.1

Ubiquinone Biosynthesis
1. S-adenosylmethione:2-demthylmenaquinone methyltransferase (menaquinone 8)
   2-Demethylmenaquinone 8 + S-Adenosyl-L-methionine + H+ → S-Adenosyl-L-homocysteine + Menaquinol 8  (cytosol)
   Genes: WP_036429401.1

Starch metabolism
1. Amylose hydrolysis by alpha-1,4-amylase
   199 H2O + Amylose (n=300 repeat units, alpha-1,4-glc) → 100 D-Glucose + 100 Maltose  (extracellular space)
   Genes: WP_036436037.1

ATP-driven transport
1. L-arginine transport via ABC system, EC 3.6.3.21
   ATP [cytosol] + H2O [cytosol] + L-Arginine [extracellular space] → ADP [cytosol] + L-Arginine [cytosol] + H+ [cytosol] + Phosphate [cytosol]
   Genes: WP_036437970.1 and WP_036443305.1 and WP_051579244.1
2. L-lysine transport via ABC system, EC 3.6.3.21
   ATP [cytosol] + H2O [cytosol] + L-Lysine [extracellular space] → ADP [cytosol] + H+ [cytosol] + L-Lysine [cytosol] + Phosphate [cytosol]
   Genes: WP_051579333.1

Glycine, serine and threonine metabolism
1. Betaine-aldehyde dehydrogenase, EC 1.2.1.8
   Betaine aldehyde + H2O + NAD+ → Glycine betaine + 2 H+ + NADH  (cytosol)
   Genes: WP_036427958.1 or WP_036428792.1 or WP_036432204.1 or WP_051578943.1
2. Glycine-cleavage complex, EC 1.4.4.2
   Glycine + H+ + Lipoylprotein → CO2 + S Aminomethyldihydrolipoylprotein  (cytosol)
   Genes: WP_036439836.1

Alternate Carbon and Nitrogen source, Amines and Polyamines Metabolism
1. Betaine-aldehyde dehydrogenase, EC 1.2.1.8
   Betaine aldehyde + H2O + NADP+ → Glycine betaine + 2 H+ + NADPH  (cytosol)
   Genes: WP_036427958.1 or WP_036428792.1 or WP_036432204.1
2. CHOLINE-SULFATASE-RXN, EC 3.1.6.6
   H2O + Choline sulfate → Choline + H+ + Sulfate  (cytosol)
   Genes: WP_036433335.1

Cellulose Metabolism
1. Celluase
   2 H2O + Cellulose (n=6 repeating units) → 3 Cellobiose  (cytosol)

Other function
1. Choline dehydrogenase  FAD dependent, EC 1.1.99.1
   Choline + FAD → Betaine aldehyde + FADH2  (cytosol)
   Genes: WP_036433007.1

Folate biosynthesis
1. Dihydroneopterin aldolase
   Dihydroneopterin → Glycolaldehyde + 2 Amino 4 hydroxy 6 hydroxymethyl 7 8 dihydropteridine  (cytosol)

UTP/CTP de novo Synthesis
1. DHORD3, EC 1.3.3.1
   (S)-Dihydroorotate + Menaquinone 6 ⇌ Orotate + Menaquinol 6  (cytosol)
   Genes: WP_036439145.1

Riboflavin metabolism
1. GTP cyclohydrolase II
   GTP + 3 H2O → Formate + 2 H+ + Diphosphate + 2 5 Diamino 6 hydroxy 4 5 phosphoribosylamino pyrimidine  (cytosol)
   Genes: WP_036441498.1 or WP_051578749.1
2. Diaminohydroxyphosphoribosylaminopyrimidine deaminase
   H+ + H2O + 2 5 Diamino 6 hydroxy 4 5 phosphoribosylamino pyrimidine → 5-Amino-6-(5'-phosphoribosylamino)uracil + Ammonium  (cytosol)
   Genes: WP_051579286.1

Methane metabolism
1. Formate dehydrogenase, EC 1.2.1.2
   Formate + NAD+ → CO2 + NADH  (cytosol)
   Genes: WP_036427985.1 and WP_036442550.1

Photosynthesis
1. Ferredoxin---NADP+ reductase, EC 1.18.1.2
   H+ + NADP+ + 2 Reduced ferredoxin ⇌ NADPH + 2 Oxidized ferredoxin  (cytosol)
2. Mehler reaction, EC 1.6.3.2
   H+ + NADPH + 0.5 O2 → H2O + NADP+  (cytosol)
   Genes: WP_036433459.1

Respiratory chain
1. FRDO, EC 1.18.1.2
   NADP+ + Reduced ferredoxin ⇌ H+ + NADPH + Oxidized ferredoxin  (cytosol)
   Genes: WP_036442601.1 and WP_036442603.1

One carbon pool by folate
1. Glycine cleavage complex, EC 2.1.2.10
   5,6,7,8-Tetrahydrofolate + S Aminomethyldihydrolipoylprotein → 5,10-Methylenetetrahydrofolate + Ammonium + Dihydrolipolprotein  (cytosol)
   Genes: WP_036427965.1 or WP_036439017.1

Glycogen Metabolism
1. Glycogen hydrolysis by samylases
   1124 H2O + Glycogen (n=1500 repeat units) (glc alpha 1,4/6 glc) → 750 D-Glucose + 375 Maltose  (extracellular space)
   Genes: WP_036436037.1

Glutathione metabolism
1. Glutathione peridoxase, EC 1.11.1.9
   2 Reduced glutathione + Hydrogen peroxide → Oxidized glutathione + 2 H2O  (cytosol)
   Genes: WP_036433534.1
2. 5-Oxoproline amidohydrolase (ATP-hydrolysing) (ir), EC 3.5.2.9
   ATP + 2 H2O + 5-Oxoproline → ADP + L-Glutamate + H+ + Phosphate  (cytosol)
   Genes: WP_036432988.1

Citrate cycle (TCA cycle)
1. Isocitrate dehydrogenase (NAD), EC 1.1.1.41
   Isocitrate + NAD+ ⇌ 2-Oxoglutarate + CO2 + NADH  (cytosol)
   Genes: WP_036432332.1

ICIT transport
1. Isocitrate transport inout via proton symport
   H+ [extracellular space] + Isocitrate [extracellular space] ⇌ H+ [cytosol] + Isocitrate [cytosol]
   Genes: WP_036432330.1

Channel-type facilitator
1. Potassium transport out via proton antiport
   Potassium [cytosol] + H+ [extracellular space] → H+ [cytosol] + Potassium [extracellular space]
   Genes: WP_036429694.1 or WP_036429695.1 or WP_036429696.1 or WP_036429700.1
2. Nitrite transport, extracellular
   Nitrite [cytosol] → Nitrite [extracellular space]
   Genes: WP_036432853.1

Inositol phosphate metabolism
1. Myo Inositol 1 phosphate synthase, EC 5.5.1.4
   D-Glucose 6-phosphate → 1D-myo-Inositol 1-phosphate  (cytosol)
   Genes: WP_036430595.1

1 2 Propanediol Catabolism
1. Methylmalonate-semialdehyde dehydrogenase (propanol), EC 1.2.1.87
   CoA + NAD+ + Propanal ⇌ H+ + NADH + Propanoyl-CoA  (cytosol)
   Genes: WP_036429022.1

Inositol Metabolism
1. Methylmalonate-semialdehyde dehydrogenase (malonic semialdehyde), EC 1.2.1.27
   CoA + Malonate semialdehyde + NAD+ → Acetyl-CoA + CO2 + NADH  (cytosol)
   Genes: WP_036429022.1 or WP_036436610.1

Sugar Metabolism
1. MOTS
   Maltoheptaose → Maltooligosyltrehalose  (cytosol)
   Genes: WP_036441771.1
2. MOTH
   H2O + Maltooligosyltrehalose → Maltopentaose + Trehalose  (cytosol)
   Genes: WP_036441768.1

Energy Metabolism
1. NADH dehydrogenase
   3 H+ [cytosol] + NADH [cytosol] + Ubiquinone [cytosol] → NAD+ [cytosol] + 2 H+ [extracellular space] + Ubiquinol [cytosol]
   Genes: WP_036436217.1
2. Succinate dehydrogenase cytochrome b
   FADH2 + Ubiquinone → FAD + Ubiquinol  (cytosol)
   Genes: WP_036428785.1

Nicotinate and nicotinamide metabolism
1. NAPRTase, EC 2.4.2.11
   H+ + Nicotinate + 5-Phospho-alpha-D-ribose 1-diphosphate → Nicotinate D-ribonucleotide + Diphosphate  (cytosol)
   Genes: WP_081812660.1

Other
1. Ammomnium proton dissociation
   H+ + Ammonia ⇌ Ammonium  (cytosol)
   Genes: none (spontaneous)

Biomass and maintenance functions
1. Nucleoside-triphosphatase (ATP), EC 3.6.4.9
   ATP + H2O → ADP + H+ + Phosphate  (cytosol)
   Genes: WP_036433480.1 or WP_036434215.1 or WP_081812610.1
2. ATP maintenance requirement, EC 3.6.1.15, 3.6.1.3, 3.6.1.5
   ATP + H2O → ADP + H+ + Phosphate  (cytosol)
   Genes: none (spontaneous)

Nitrite metabolism
1. NTRARz
   Nitrate + Reduced thioredoxin → H2O + Nitrite + Oxidized thioredoxin  (cytosol)
   Genes: WP_036436077.1

Photorespiration/Glyoxylate Degredation
1. Oxalate decarboxylase, EC 4.1.1.2
   H+ + Oxalate → CO2 + Formate  (cytosol)
   Genes: WP_036434064.1

Gluconeogenesis
1. Pyruvate dehydrogenase (lipoamide), EC 1.2.4.1
   H+ + Pyruvate + Lipoamide → CO2 + S-Acetyldihydrolipoamide  (cytosol)
   Genes: WP_036429650.1 or WP_036429737.1 or (WP_036442431.1 and WP_036442434.1)
2. Pyruvate dehydrogenase (dihydrolipoamide) reversible, EC 2.3.1.12
   CoA + S-Acetyldihydrolipoamide ⇌ Acetyl-CoA + Dihydrolipoamide  (cytosol)
   Genes: WP_036442436.1

Phenylalanine metabolism
1. L-Phenylalanine carboxy-lyase, EC 4.1.1.53
   H+ + L-Phenylalanine → CO2 + Phenethylamine  (cytosol)
   Genes: WP_051578756.1
2. Phenethylamine oxidase, EC 1.4.3.6
   H2O + O2 + Phenethylamine → Hydrogen peroxide + Ammonium + Phenylacetaldehyde  (cytosol)

Respiration
1. Polyphosphate kinase
   ATP + Diphosphate → ADP + Inorganic triphosphate  (cytosol)
   Genes: WP_036429638.1 or WP_036436523.1
2. Polyphosphate kinase
   ATP + Phosphate → ADP + Diphosphate  (cytosol)
   Genes: WP_036429638.1

CoA Biosynthesis
1. 4'-Phosphopantothenate:L-cysteine ligase, EC 6.3.2.5
   D-4'-Phosphopantothenate + ATP + L-Cysteine → N-((R)-4-Phosphopantothenoyl)-L-cysteine + AMP + H+ + Diphosphate  (cytosol)
   Genes: WP_036441445.1

Calvin cycle/Pentose phosphate pathway
1. Phosphoribulokinase, EC 2.7.1.19
   ATP + D-Ribulose 5-phosphate → ADP + H+ + D-Ribulose 1,5-bisphosphate  (cytosol)

Vitamin B6 metabolism
1. Pyridoxine oxidase, EC 1.4.3.5
   O2 + Pyridoxine → Hydrogen peroxide + Pyridoxal  (cytosol)
   Genes: WP_051578798.1

Pyridoxine Metabolism
1. Pyridoxal oxidase, EC 1.4.3.5
   2 Hydrogen peroxide + Pyridoxamine → 2 H2O + Ammonium + 0.5 O2 + Pyridoxal  (cytosol)
   Genes: WP_051578798.1

Raffinose Metabolism
1. Raffinose hydrolyzing enzyme, EC 3.2.1.26
   H2O + Raffinose → D-Fructose + Melibiose  (cytosol)
   Genes: WP_036430075.1

Alternate Carbon source
1. Raffinose hydrolase, EC 3.2.1.26
   H2O + Raffinose → D-Fructose + Melibiose  (periplasm)
   Genes: WP_036430075.1

Carbon fixation
1. Ribulose-bisphosphate carboxylase, EC 4.1.1.39
   O2 + D-Ribulose 1,5-bisphosphate → 2-Phosphoglycolate + 3-Phospho-D-glycerate + 2 H+  (cytosol)
   Genes: WP_036429833.1 and WP_036429835.1

Nucleotides
1. Sulfate adenylyltransferase, EC 2.7.7.4
   ATP + H+ + Sulfate → Adenosine 5'-phosphosulfate + Diphosphate  (cytosol)
   Genes: WP_036437394.1 and WP_036437396.1

Secondary transporters
1. D sorbitol transport in via proton symport
   H+ [extracellular space] + D-Sorbitol [extracellular space] → H+ [cytosol] + D-Sorbitol [cytosol]

Cofactor Metabolism
1. SHCHCS
   Isochorismate + Succinic semialdehyde → 2-Succinyl-6-hydroxy-2,4-cyclohexadiene-1-carboxylate + Pyruvate  (cytosol)
   Genes: WP_036429410.1
2. SHCHF2
   Fe2+ + Sirohydrochlorin 2 → 2 H+ + Siroheme  (cytosol)
   Genes: WP_036436894.1

Oxidoreduction of electron transfer metabolites
1. Succinyl-coA reductase (NADPH), EC 1.2.1.76
   H+ + NADPH + Succinyl-CoA ⇌ CoA + NADP+ + Succinic semialdehyde  (cytosol)
   Genes: WP_036433945.1

Cofactor and Prosthetic Group Metabolism
1. Hydrogen peroxide reductase (thioredoxin), EC 1.11.1.16
   Hydrogen peroxide + Reduced thioredoxin → 2 H2O + Oxidized thioredoxin  (cytosol)
   Genes: WP_036433534.1 or (WP_036430557.1 and WP_036438286.1) or (WP_036438286.1 and WP_036441631.1)

Tryptophan metabolism
1. Tryptophan transaminase, EC 2.6.1.27
   2-Oxoglutarate + L-Tryptophan ⇌ L-Glutamate + Indolepyruvate  (cytosol)
   Genes: WP_036428006.1 or WP_036430830.1 or WP_036443040.1

Transport, ABC system
1. Urea transport via ABC system (periplasm)
   ATP [cytosol] + H2O [cytosol] + Urea [periplasm] → ADP [cytosol] + H+ [cytosol] + Phosphate [cytosol] + Urea [cytosol]
   Genes: WP_036433056.1 and WP_036441213.1 and WP_036441223.1 and WP_051579246.1 and WP_051579285.1

Nucleotides and nucleic acids
1. Uricase, EC 1.7.3.3
   2 H2O + O2 + Urate → Allantoin + CO2 + Hydrogen peroxide  (cytosol)
   Genes: WP_036442072.1 or (WP_036442049.1 and WP_036442070.1 and WP_036442072.1 and WP_036442610.1)